L-isoleucine biosynthesis in Anaerobranca californiensis DSM 14826

Class: Amino-acid biosynthesis. Proteins placed by automatic annotation (unreviewed entries).

Sub-pathway: 2-oxobutanoate from L-threonine
Step 1 of 1: threonine ammonia-lyase (EC 4.3.1.19). Genes: SAMN02745227_01460 (A0A1M6PJE8)
  L-threonine = 2-oxobutanoate + NH4(+) [RHEA:22108]
